A KEGG organism pathway
Organism: Ochotona curzoniae (black-lipped pika) (Eukaryotes > Animals > Mammals > Lagomorpha)
The steps and any description are KEGG's general ones. This genome's genes are matched to them by orthology.

Interactions and regulation (reference wiring, genes placed by orthology)
- MFNG/RFNG/LFNG activates and inhibits NOTCH1 group (NOTCH1, NOTCH2, NOTCH3, NOTCH4).
- NOTCH1 group activates DTX3 group (DTX3, DTX1, DTX3L, DTX4, 121151451 [DTX], 121167986 [DTX]).
- NOTCH1 group is linked to RBPJ/RBPJL via Notch intracellular domain.
- RBPJ/RBPJL induces expression of HES1/HES5, PTCRA and HEY2/HEYL/HEY1.
- RBPJ/RBPJL binds SNW1.
- DLL1/DLL4/DLL3 activates NOTCH1 group.
- JAG1/JAG2 activates and inhibits NOTCH1 group.
- ADAM17 activates NOTCH1 group.
- NUMB/NUMBL inhibits NOTCH1 group.
- ITCH inhibits NOTCH1 group by ubiquitination.
- The complex of APH1B/APH1A + PSEN1/PSEN2 + PSENEN/121160985 [PSENEN] + NCSTN activates NOTCH1 group.
- CREBBP group (CREBBP, EP300, KAT2B, KAT2A, 121167857 [EP300], 121166568 [PCAF]) activates RBPJ/RBPJL.
- DVL1 group (DVL1, DVL2, DVL3, 121167567 [DVL]) inhibits NOTCH1 group.
- SPEN inhibits RBPJ/RBPJL.
- The complex of HDAC1/HDAC2 + CTBP1/CTBP2 inhibits RBPJ/RBPJL.
- HES1 inhibits RBPJ/RBPJL.
- The complex of HDAC1/HDAC2 + TLE3 group (TLE3, TLE7, TLE4, TLE6, TLE2, 121162044 [GRO]) inhibits RBPJ/RBPJL.
- The complex of HDAC1/HDAC2 + NCOR2 inhibits RBPJ/RBPJL.
- ATXN1/ATXN1L inhibits RBPJ/RBPJL.

Genes
- DVL1 (121161273): segment polarity protein dishevelled [K02353]
- 121167567: segment polarity protein dishevelled [K02353]
- DVL2 (121169698): segment polarity protein dishevelled [K02353]
- DVL3 (121171206): segment polarity protein dishevelled [K02353]
- NOTCH1 (121172421): Notch 1 [K02599]
- CTBP1 (121146471): (RefSeq) C-terminal-binding protein 1 isoform X1 [K04496; EC 1.1.1.428]
- CTBP2 (121164070): (RefSeq) C-terminal-binding protein 2 isoform X1 [K04496; EC 1.1.1.428]
- TLE3 (121149390): groucho [K04497]
- TLE7 (121157783): groucho [K04497]
- TLE4 (121162041): groucho [K04497]
- 121162044: groucho [K04497]
- TLE6 (121162978): groucho [K04497]
- TLE2 (121163179): groucho [K04497]
- CREBBP (121151715): E1A/CREB-binding protein [K04498; EC 2.3.1.48]
- EP300 (121160642): histone acetyltransferase p300 isoform X1 [K04498; EC 2.3.1.48]
- 121167857: E1A/CREB-binding protein [K04498; EC 2.3.1.48]
- PSEN1 (121152993): presenilin 1 [K04505; EC 3.4.23.-]
- PSEN2 (121148234): presenilin 2 [K04522; EC 3.4.23.-]
- ITCH (121157395): (RefSeq) E3 ubiquitin-protein ligase Itchy homolog [K05632; EC 2.3.2.26]
- MFNG (121160099): fringe [K05948; EC 2.4.1.222]
- RFNG (121162384): fringe [K05948; EC 2.4.1.222]
- LFNG (121162810): fringe [K05948; EC 2.4.1.222]
- DLL1 (121146089): delta [K06051]
- DLL4 (121148978): delta [K06051]
- DLL3 (121153790): delta [K06051]
- JAG1 (121157010): (RefSeq) protein jagged-1 [K06052]
- RBPJ (121146681): recombining binding protein suppressor of hairless [K06053]
- RBPJL (121157201): recombining binding protein suppressor of hairless [K06053]
- HES1 (121171202): hairy and enhancer of split 1 [K06054]
- HES5 (121161436): hairy and enhancer of split 5 [K06055]
- PTCRA (121158377): pre T-cell antigen receptor alpha [K06056]
- NUMB (121152990): (RefSeq) protein numb homolog isoform X1 [K06057]
- NUMBL (121153850): (RefSeq) numb-like protein [K06057]
- 121151451: deltex [K06058; EC 2.3.2.27]
- DTX3 (121158290): deltex [K06058; EC 2.3.2.27]
- DTX1 (121160854): deltex [K06058; EC 2.3.2.27]
- 121167986: deltex [K06058; EC 2.3.2.27]
- DTX3L (121171234): deltex [K06058; EC 2.3.2.27]
- DTX4 (121172134): deltex [K06058; EC 2.3.2.27]
- ADAM17 (121164671): (RefSeq) disintegrin and metalloproteinase domain-containing protein 17 isoform X1 [K06059; EC 3.4.24.86]
- KAT2B (121144892): histone acetyltransferase [K06062; EC 2.3.1.48]
- 121166568: histone acetyltransferase [K06062; EC 2.3.1.48]
- KAT2A (121170197): histone acetyltransferase [K06062; EC 2.3.1.48]
- SNW1 (121152934): SNW domain-containing protein 1 [K06063]
- NCOR2 (121160934): nuclear receptor co-repressor 2 [K06065]
- HDAC1 (121152200): histone deacetylase 1/2 [K06067; EC 3.5.1.98]
- HDAC2 (121156347): histone deacetylase 1/2 [K06067; EC 3.5.1.98]
- PSENEN (121153708): presenilin enhancer 2 [K06170]
- 121160985: presenilin enhancer 2 [K06170]
- NCSTN (121171651): nicastrin [K06171]
- APH1B (121149178): gamma-secretase subunit APH-1 [K06172]
- APH1A (121168513): gamma-secretase subunit APH-1 [K06172]
- HEY2 (121146043): hairy and enhancer of split related with YRPW motif [K09091]
- HEYL (121152161): hairy and enhancer of split related with YRPW motif [K09091]
- HEY1 (121166351): hairy and enhancer of split related with YRPW motif [K09091]
- NOTCH2 (121168660): Notch 2 [K20994]
- NOTCH3 (121163140): Notch 3 [K20995]
- NOTCH4 (121161801): Notch 4 [K20996]
- JAG2 (121153078): jagged-2 [K21635]
- ATXN1 (121147829): ataxin-1 [K23616]
- ATXN1L (121157940): ataxin-1 [K23616]
- SPEN (121161523): Msx2-interacting protein [K25100]

The pathway described above: Notch signaling pathway - Ochotona curzoniae (black-lipped pika)
KEGG pathway ocz04330
Class: Environmental Information Processing > Signal transduction

The Notch signaling pathway is an evolutionarily conserved, intercellular signaling mechanism essential for proper embryonic development in all metazoan organisms in the Animal kingdom. The Notch proteins (Notch1-Notch4 in vertebrates) are single-pass receptors that are activated by the Delta (or Delta-like) and Jagged/Serrate families of membrane-bound ligands. They are transported to the plasma membrane as cleaved, but otherwise intact polypeptides. Interaction with ligand leads to two additional proteolytic cleavages that liberate the Notch intracellular domain (NICD) from the plasma membrane. The NICD translocates to the nucleus, where it forms a complex with the DNA binding protein CSL, displacing a histone deacetylase (HDAc)-co-repressor (CoR) complex from CSL. Components of an activation complex, such as MAML1 and histone acetyltransferases (HATs), are recruited to the NICD-CSL complex, leading to the transcriptional activation of Notch target genes.
